Spermidine biosynthesis in Mycobacterium lehmannii

Class: Amine and polyamine biosynthesis. Proteins placed by automatic annotation (unreviewed entries).

Sub-pathway: spermidine from putrescine
Step 1 of 1: spermidine synthase (EC 2.5.1.16). Genes: speE (AU192_20140, A0A101A3I1)
  S-adenosyl 3-(methylsulfanyl)propylamine + putrescine = S-methyl-5'-thioadenosine + spermidine + H(+) [RHEA:12721]
